Organism: Pyrobaculum aerophilum IM2, genome GCF_000007225.1 (Crenarchaeota); 33 of 67 orthologous groups of one pathway present.

- MiaB, tRNA A37 methylthiotransferase MiaB (COG0621; EC 2.8.4.3): PAE_RS09880 (WP_011009019.1, 416 aa)
- TsaC, tRNA A37 threonylcarbamoyladenosine synthetase subunit TsaC/SUA5/YrdC (COG0009; EC 2.7.7.87): PAE_RS10035 (WP_011009050.1, 343 aa)
- Bud32, tRNA A37 threonylcarbamoyltransferase component Bud32 (COG3642): PAE_RS07250 (WP_011008486.1, 211 aa)
- Trm11, tRNA G10 N-methylase Trm11 (COG1041; EC 2.1.1.214): PAE_RS05320 (WP_011008091.1, 226 aa)
- QueC, 7-cyano-7-deazaguanine synthase (queuosine biosynthesis) (COG0603; EC 6.3.4.20): PAE_RS06805 (WP_011008397.1, 269 aa)
- QueD, 6-pyruvoyl-tetrahydropterin synthase (COG0720; EC 4.1.2.50): PAE_RS07035 (WP_011008442.1, 126 aa)
- QueE, 7-carboxy-7-deazaguanine synthase NrdG/QueE (COG0602; EC:4.3.99.3): PAE_RS00030 (WP_011006971.1, 222 aa)
- QueFC, NADPH-dependent 7-cyano-7-deazaguanine reductase QueF, C-terminal domain (COG0780; EC 1.7.1.13): PAE_RS01005 (WP_011007183.1, 109 aa)
- CCA1, tRNA nucleotidyltransferase (CCA-adding enzyme) (COG1746; EC 2.7.7.72): PAE_RS04310 (WP_011007874.1, 112 aa), PAE_RS11350 (WP_011009306.1, 419 aa)
- Cgi121, tRNA threonylcarbamoyladenosine modification (KEOPS) complex,  Cgi121 subunit (COG1617): PAE_RS03690 (WP_011007746.1, 133 aa)
- Gcd14, tRNA A58 N-methylase Trm61 (COG2519; EC 2.1.1.220): PAE_RS07150 (WP_011008466.1, 254 aa)
- Pus10, tRNA U54 and U55 pseudouridine synthase Pus10 (COG1258; EC 5.4.99.25): PAE_RS11520 (WP_011009337.1, 411 aa)
- SEN2, tRNA splicing endonuclease subunit SEN34 (COG1676; EC 4.6.1.16): PAE_RS02490 (WP_128621567.1, 97 aa), PAE_RS07540 (WP_011008543.1, 183 aa)
- Tan1, tRNA(Ser,Leu) C12 N-acetylase TAN1, contains THUMP domain (COG1818): PAE_RS09860 (WP_011009015.1, 174 aa), PAE_RS10810 (WP_011009195.1, 367 aa)
- Tgt, Queuine/archaeosine tRNA-ribosyltransferase (COG0343; EC 2.4.2.29): PAE_RS00930 (WP_011007166.1, 305 aa), PAE_RS02455 (WP_011007493.1, 495 aa)
- Thg1, tRNA(His) 5'-end guanylyltransferase (COG4021; EC 2.7.7.79): PAE_RS02850 (WP_011007571.1, 212 aa)
- TiaS, tRNA(Ile2) C34 agmatinyltransferase TiaS (COG1571; EC 6.3.4.22): PAE_RS03030 (WP_011007608.1, 413 aa)
- TilS, tRNA(Ile)-lysidine synthase TilS/MesJ or tRNA-C32 2-thiocytidine synthase TtcA (COG0037; EC 6.3.4.19;EC 2.8.1.-): PAE_RS07625 (WP_011008560.1, 324 aa), PAE_RS12500 (WP_011009537.1, 298 aa)
- TmcA, tRNA(Met) C34 N-acetyltransferase TmcA (COG1444; EC 2.3.1.193): PAE_RS04495 (WP_011007914.1, 788 aa)
- Trm4, tRNA-C34 or C48 C5-methylase Trm4/Trm9 (COG0144; EC:2.1.1.229;EC 2.1.1.-): PAE_RS02340 (WP_011007469.1, 379 aa), PAE_RS12240 (WP_011009485.1, 414 aa)
- Trm5, tRNA-G37 N-methylase Trm5 (COG2520; EC 2.1.1.228): PAE_RS04840 (WP_011007986.1, 273 aa)
- TrmA, tRNA/tmRNA/rRNA uracil-C5-methylase, TrmA/RlmC/RlmD family (COG2265; EC 2.1.1.35;EC 2.1.1.189;EC 2.1.1.190): PAE_RS01395 (WP_011007270.1, 239 aa)
- Dcm, tRNA-C38 C5-methylase DNMT2/TRDMT1 (COG0270; EC 2.1.1.204): PAE_RS05415 (WP_011008110.1, 314 aa), PAE_RS10895 (WP_011009216.1, 463 aa)
- TrmO, tRNA (Thr-GGU) A37 N6-methylase (COG1720; EC 2.1.1.-): PAE_RS08210 (WP_011008674.1, 138 aa), PAE_RS10175 (WP_011009078.1, 167 aa)
- TrmY, tRNA pseudouridine-54 N-methylase (COG1901; EC 2.1.1.257): PAE_RS07175 (WP_226976108.1, 113 aa), PAE_RS11515 (WP_128621545.1, 159 aa)
- Trm1, tRNA-G26 N,N-dimethylase Trm1 (COG1867; EC 2.1.1.216): PAE_RS05300 (WP_011008087.1, 363 aa)
- Trm10, tRNA (A,G)9-N-methylase TRM10 (COG2419; EC 2.1.1.218): PAE_RS13190 (WP_011006965.1, 318 aa)
- Trm14, tRNA-G6 N2-methylase Trm14 (COG0116; EC 2.1.1.256): PAE_RS10960 (WP_011009229.1, 330 aa)
- TruA, tRNA-U38,U39,U40 pseudouridine synthase TruA (COG0101; EC 5.4.99.12): PAE_RS03720 (WP_011007752.1, 256 aa)
- TruB, tRNA-U55 pseudouridine synthase TruB (COG0130; EC 5.4.99.25): PAE_RS02765 (WP_011007554.1, 333 aa)
- TruD, tRNA(Glu) U13 pseudouridine synthase TruD (COG0585; EC 5.4.99.27): PAE_RS10655 (WP_011009165.1, 413 aa)
- Tyw1, Wyosine [tRNA(Phe)-imidazoG37] synthetase (COG0731; EC 4.1.3.44): PAE_RS00505 (WP_011007076.1, 354 aa)
- Tyw3, tRNA(Phe) wybutosine-synthesizing methylase Tyw3 (COG1590; EC 2.1.1.282): PAE_RS09780 (WP_011009000.1, 216 aa)
Not found in this genome: DusA (COG0042), MiaA (COG0324), MiaE (COG4445), TsaB (COG1214), TsaD (COG0533), TsaE (COG0802), TcdA (COG1179), Pcc1 (COG2892), TrmB (COG0220), TrmD (COG0336), MnmA (COG0482), MnmC (COG4121), MnmE (COG0486), MnmG (COG0445), PcnB (COG0617), QueA (COG0809), QueG (COG1600), SelU (COG2603), SpoU (COG0566), TadA (COG0590), RluF (COG1187), TmcAL (COG1323), Trl1 (COG5324), Trm7 (COG0293), TrmFO (COG1206), TrmJ (COG0565), CmoB (COG0500), CmoM (COG2227), TapT (COG1187), TrmK (COG2384), TrmL (COG0219), TrmN6 (COG4123), TrmR (COG4122),  (COG2117)

Pathway or system: tRNA modification.
